Pathway: Pyrimidine metabolism - Shewanella aegiceratis
KEGG pathway saeg00240
Organism: Shewanella aegiceratis (Prokaryotes > Bacteria > other Gammaproteobacteria > Shewanella)
Genes are placed on KEGG's reference pathway by orthology. The organism may not use every step.
Class: Metabolism > Nucleotide metabolism

Pyrimidine deoxyribonucleotide biosynthesis, UDP => dTTP (module M00938, complete in this genome)
Step 1: UDP => dUDP. dUDP + Thioredoxin disulfide + H2O <=> Thioredoxin + UDP (R02018, EC 1.17.4.1). Catalysed by ribonucleoside-diphosphate reductase alpha chain: nrdA (K0H80_09895); ribonucleoside-diphosphate reductase beta chain: nrdB (K0H80_09890).
Step 2: dUDP <=> dUTP. ATP + dUDP <=> ADP + dUTP (R02331, EC 2.7.4.6). Catalysed by nucleoside-diphosphate kinase: ndk (K0H80_11780).
Step 3: dUTP => dUMP. dUTP + H2O <=> dUMP + Diphosphate (R02100, EC 3.6.1.23). Catalysed by dUTP diphosphatase: dut (K0H80_17820).
Step 4: dUMP => dTMP. dUMP + 5,10-Methylenetetrahydrofolate <=> Dihydrofolate + dTMP (R02101, EC 2.1.1.45). Catalysed by thymidylate synthase: K0H80_05180.
Step 5: dTMP => dTDP. ATP + dTMP <=> ADP + dTDP (R02094, EC 2.7.4.9). Catalysed by dTMP kinase: tmk (K0H80_08045).
Step 6: dTDP <=> dTTP. ATP + dTDP <=> ADP + dTTP (R02093, EC 2.7.4.6). Catalysed by nucleoside-diphosphate kinase: ndk.

Pyrimidine ribonucleotide biosynthesis, UMP => UDP/UTP,CDP/CTP (module M00052, complete in this genome)
Step 1: UMP <=> UDP. ATP + UMP <=> ADP + UDP (R00158, EC 2.7.4.22). Catalysed by uridylate kinase: pyrH (K0H80_13450).
Step 2: UDP <=> UTP. ATP + UDP <=> ADP + UTP (R00156, EC 2.7.4.6). Catalysed by nucleoside-diphosphate kinase: ndk.
Step 3: UTP => CTP. ATP + UTP + Ammonia <=> ADP + Orthophosphate + CTP (R00571, EC 6.3.4.2). Catalysed by CTP synthase: K0H80_06010. Alternatively: ATP + UTP + L-Glutamine + H2O <=> ADP + Orthophosphate + CTP + L-Glutamate (R00573, EC 6.3.4.2). Catalysed by CTP synthase: K0H80_06010.
Step 4: CTP <=> CDP. ATP + CDP <=> ADP + CTP (R00570, EC 2.7.4.6). Catalysed by nucleoside-diphosphate kinase: ndk.

Deoxyribonucleotide biosynthesis, ADP/GDP/CDP/UDP => dATP/dGTP/dCTP/dUTP (module M00053, complete in this genome)
Step 1: ADP => dADP. dADP + Thioredoxin disulfide + H2O <=> Thioredoxin + ADP (R02017, EC 1.17.4.1). Catalysed by ribonucleoside-diphosphate reductase alpha chain: nrdA; ribonucleoside-diphosphate reductase beta chain: nrdB.
Step 2: dADP => dATP. ATP + dADP <=> ADP + dATP (R01137, EC 2.7.4.6). Catalysed by nucleoside-diphosphate kinase: ndk.
Step 3: New starting compound: GDP => dGDP. dGDP + Thioredoxin disulfide + H2O <=> GDP + Thioredoxin (R02019, EC 1.17.4.1). Catalysed by ribonucleoside-diphosphate reductase alpha chain: nrdA; ribonucleoside-diphosphate reductase beta chain: nrdB.
Step 4: dGDP => dGTP. ATP + dGDP <=> ADP + dGTP (R01857, EC 2.7.4.6). Catalysed by nucleoside-diphosphate kinase: ndk.
Step 5: New starting compound: CDP => dCDP. dCDP + Thioredoxin disulfide + H2O <=> Thioredoxin + CDP (R02024, EC 1.17.4.1). Catalysed by ribonucleoside-diphosphate reductase alpha chain: nrdA; ribonucleoside-diphosphate reductase beta chain: nrdB.
Step 6: dCDP <=> dCTP. ATP + dCDP <=> ADP + dCTP (R02326, EC 2.7.4.6). Catalysed by nucleoside-diphosphate kinase: ndk.
Step 7: New starting compound: UDP => dUDP. Reaction R02018 (nrdA, nrdB), as in step 1 of module M00938.
Step 8: dUDP <=> dUTP. Reaction R02331 (ndk), as in step 2 of module M00938.

De novo pyrimidine biosynthesis, glutamine (+ PRPP) => UMP (module M00051, partly present)
Step 1: L-Glutamine => Carbamoyl phosphate. 2 ATP + L-Glutamine + HCO3- + H2O <=> 2 ADP + Orthophosphate + L-Glutamate + Carbamoyl phosphate (R00575, EC 6.3.5.5). Catalysed by carbamoyl-phosphate synthase large subunit: carB (K0H80_14500); carbamoyl-phosphate synthase small subunit: carA (K0H80_14505).
Step 2: Carbamoyl phosphate => N-Carbamoyl-L-aspartate. Carbamoyl phosphate + L-Aspartate <=> Orthophosphate + N-Carbamoyl-L-aspartate (R01397, EC 2.1.3.2). Catalysed by aspartate carbamoyltransferase catalytic subunit: K0H80_05050.
Step 3: N-Carbamoyl-L-aspartate <=> (S)-Dihydroorotate. (S)-Dihydroorotate + H2O <=> N-Carbamoyl-L-aspartate (R01993, EC 3.5.2.3). Catalysed by dihydroorotase: pyrC (K0H80_03695).
Step 4: (S)-Dihydroorotate <=> Orotate. (S)-Dihydroorotate + Quinone <=> Orotate + Hydroquinone (R01868, EC 1.3.5.2). Catalysed by dihydroorotate dehydrogenase: pyrD (K0H80_09170).
Step 5: Orotate + 5-Phospho-alpha-D-ribose 1-diphosphate <=> Orotidine 5'-phosphate. Orotidine 5'-phosphate + Diphosphate <=> Orotate + 5-Phospho-alpha-D-ribose 1-diphosphate (R01870, EC 2.4.2.10). Catalysed by orotate phosphoribosyltransferase: pyrE (K0H80_17840).
Step 6: Orotidine 5'-phosphate => UMP. Orotidine 5'-phosphate <=> UMP + CO2 (R00965, EC 4.1.1.23). Catalysed by orotidine-5'-phosphate decarboxylase: pyrF (K0H80_09955).

Further reactions
Uracil => UMP. UMP + Diphosphate <=> Uracil + 5-Phospho-alpha-D-ribose 1-diphosphate (R00966, EC 2.4.2.9). Catalysed by uracil phosphoribosyltransferase: upp (K0H80_07685).
UMP => Uridine. UMP + H2O <=> Uridine + Orthophosphate (R00963, EC 3.1.3.5, 3.1.3.-). Catalysed by 5'-nucleotidase: K0H80_06385; 5'-nucleotidase: K0H80_07670; 5'/3'-nucleotidase: surE (K0H80_06040); pyrimidine 5'-nucleotidase: yjjG (K0H80_01835); 5'-nucleotidase / UDP-sugar diphosphatase: ushA (K0H80_10885).
Uridine => UMP. ATP + Uridine <=> ADP + UMP (R00964, EC 2.7.1.48). Catalysed by uridine kinase: udk (K0H80_08025).
Uracil <=> Pseudouridine 5'-phosphate. Uracil + D-Ribose 5-phosphate <=> Pseudouridine 5'-phosphate + H2O (R01055, EC 4.2.1.70). Catalysed by pseudouridylate synthase: K0H80_13895.
UMP => Uracil. UMP + H2O <=> Uracil + D-Ribose 5-phosphate (R12955, EC 3.2.2.10). Catalysed by pyrimidine/purine-5'-nucleotide nucleosidase: ppnN (K0H80_14060).
Uridine => UMP. UTP + Uridine <=> UDP + UMP (R00967). Catalysed by uridine kinase: udk.
Uridine => UMP. GTP + Uridine <=> GDP + UMP (R00968, EC 2.7.1.48). Catalysed by uridine kinase: udk.
Uridine => UMP. ITP + Uridine <=> IDP + UMP (R00970). Catalysed by uridine kinase: udk.
Uridine => Uracil. Uridine + H2O <=> Uracil + D-Ribose (R01080, EC 3.2.2.3, 3.2.2.8). Catalysed by pyrimidine-specific ribonucleoside hydrolase: rihA (K0H80_03540).
Uridine <=> Uracil. Uridine + Orthophosphate <=> Uracil + alpha-D-Ribose 1-phosphate (R01876, EC 2.4.2.3). Catalysed by uridine phosphorylase: udp (K0H80_17300).
Uridine => UMP. dGTP + Uridine <=> dGDP + UMP (R01880). Catalysed by uridine kinase: udk.
Uridine => UMP. dTTP + Uridine <=> dTDP + UMP (R02097). Catalysed by uridine kinase: udk.
Uridine => UMP. dCTP + Uridine <=> dCDP + UMP (R02327). Catalysed by uridine kinase: udk.
Uridine => UMP. dUTP + Uridine <=> dUDP + UMP (R02332). Catalysed by uridine kinase: udk.
dUMP => dUDP. ATP + dUMP <=> ADP + dUDP (R02098, EC 2.7.4.9). Catalysed by dTMP kinase: tmk.
dUMP => Deoxyuridine. dUMP + H2O <=> Deoxyuridine + Orthophosphate (R02102, EC 3.1.3.5, 3.1.3.89, 3.1.3.-). Catalysed by 5'-nucleotidase: K0H80_06385; 5'-nucleotidase: K0H80_07670; 5'/3'-nucleotidase: surE; 5'-deoxynucleotidase: yfbR (K0H80_09725); pyrimidine 5'-nucleotidase: yjjG; 5'-nucleotidase / UDP-sugar diphosphatase: ushA.
Deoxyuridine => dUMP. ATP + Deoxyuridine <=> ADP + dUMP (R02099, EC 2.7.1.21). Catalysed by thymidine kinase: K0H80_13175.
Deoxyuridine <=> Uracil. Deoxyuridine + Orthophosphate <=> Uracil + 2-Deoxy-D-ribose 1-phosphate (R02484, EC 2.4.2.3, 2.4.2.4). Catalysed by uridine phosphorylase: udp; thymidine phosphorylase: deoA (K0H80_14370).
dTMP => Thymidine. dTMP + H2O <=> Thymidine + Orthophosphate (R01569, EC 3.1.3.5, 3.1.3.89, 3.1.3.-). Catalysed by 5'-nucleotidase: K0H80_06385; 5'-nucleotidase: K0H80_07670; 5'/3'-nucleotidase: surE; 5'-deoxynucleotidase: yfbR; pyrimidine 5'-nucleotidase: yjjG; 5'-nucleotidase / UDP-sugar diphosphatase: ushA.
Thymidine => dTMP. ATP + Thymidine <=> ADP + dTMP (R01567, EC 2.7.1.21). Catalysed by thymidine kinase: K0H80_13175.
dTMP => Thymine. dTMP + H2O <=> Thymine + 2-Deoxy-D-ribose 1-phosphate (R12956, EC 3.2.2.10). Catalysed by pyrimidine/purine-5'-nucleotide nucleosidase: ppnN.
Thymidine <=> Thymine + 2-Deoxy-D-ribose 1-phosphate. Thymidine + Orthophosphate <=> Thymine + 2-Deoxy-D-ribose 1-phosphate (R01570, EC 2.4.2.4). Catalysed by thymidine phosphorylase: deoA.
dTTP => dTMP. dTTP + H2O <=> dTMP + Diphosphate (R11323, EC 3.6.1.9, 3.6.1.-). Catalysed by nucleoside triphosphate diphosphatase: mazG (K0H80_06005); nucleoside triphosphate pyrophosphatase: K0H80_02055.
UTP => UMP. UTP + H2O <=> UMP + Diphosphate (R00662, EC 3.6.1.9, 3.6.1.-). Catalysed by nucleoside triphosphate diphosphatase: mazG; nucleoside triphosphate pyrophosphatase: K0H80_02055; UTP pyrophosphatase: K0H80_12525.
UTP => dUTP. UTP + Formate <=> dUTP + CO2 + H2O (R11635, EC 1.1.98.6). Catalysed by ribonucleoside-triphosphate reductase (formate): nrdD (K0H80_12500).
CTP => CMP. CTP + H2O <=> CMP + Diphosphate (R00515, EC 3.6.1.9, 3.6.1.-). Catalysed by nucleoside triphosphate diphosphatase: mazG; nucleoside triphosphate pyrophosphatase: K0H80_02055.
CMP => Cytosine. CMP + H2O <=> Cytosine + D-Ribose 5-phosphate (R00510, EC 3.2.2.10). Catalysed by pyrimidine/purine-5'-nucleotide nucleosidase: ppnN.
Cytidine => CMP. ATP + Cytidine <=> ADP + CMP (R00513, EC 2.7.1.48). Catalysed by uridine kinase: udk.
CMP => Cytidine. CMP + H2O <=> Cytidine + Orthophosphate (R00511, EC 3.1.3.5, 3.1.3.-). Catalysed by 5'-nucleotidase: K0H80_06385; 5'-nucleotidase: K0H80_07670; 5'/3'-nucleotidase: surE; pyrimidine 5'-nucleotidase: yjjG; 5'-nucleotidase / UDP-sugar diphosphatase: ushA.
Cytidine => CMP. UTP + Cytidine <=> UDP + CMP (R00516). Catalysed by uridine kinase: udk.
CMP <=> CDP. ATP + CMP <=> ADP + CDP (R00512, EC 2.7.4.25). Catalysed by CMP/dCMP kinase: cmk (K0H80_09930).
dCMP => dUMP. dCMP + H2O <=> dUMP + Ammonia (R01663, EC 3.5.4.12). Catalysed by dCMP deaminase: K0H80_15665.
dCMP => Deoxycytidine. dCMP + H2O <=> Deoxycytidine + Orthophosphate (R01664, EC 3.1.3.5, 3.1.3.89, 3.1.3.-). Catalysed by 5'-nucleotidase: K0H80_06385; 5'-nucleotidase: K0H80_07670; 5'/3'-nucleotidase: surE; 5'-deoxynucleotidase: yfbR; pyrimidine 5'-nucleotidase: yjjG; 5'-nucleotidase / UDP-sugar diphosphatase: ushA.
dCMP <=> dCDP. ATP + dCMP <=> ADP + dCDP (R01665, EC 2.7.4.25). Catalysed by CMP/dCMP kinase: cmk.
2'-Deoxy-5-hydroxymethylcytidine-5'-diphosphate => 2'-Deoxy-5-hydroxymethylcytidine-5'-triphosphate. 2'-Deoxy-5-hydroxymethylcytidine-5'-diphosphate + ATP <=> 2'-Deoxy-5-hydroxymethylcytidine-5'-triphosphate + ADP (R00139, EC 2.7.4.6). Catalysed by nucleoside-diphosphate kinase: ndk.
Deoxycytidine => Deoxyuridine. Deoxycytidine + H2O <=> Deoxyuridine + Ammonia (R02485, EC 3.5.4.5). Catalysed by cytidine deaminase: cdd (K0H80_08200).
dCTP => dUTP. dCTP + H2O <=> dUTP + Ammonia (R02325, EC 3.5.4.13). Catalysed by dCTP deaminase: dcd (K0H80_08030).
Cytidine => CMP. GTP + Cytidine <=> GDP + CMP (R00517, EC 2.7.1.48). Catalysed by uridine kinase: udk.
Cytidine => CMP. dATP + Cytidine <=> dADP + CMP (R01548). Catalysed by uridine kinase: udk.
Cytidine => Uridine. Cytidine + H2O <=> Uridine + Ammonia (R01878, EC 3.5.4.5). Catalysed by cytidine deaminase: cdd.
Cytidine => CMP. dGTP + Cytidine <=> dGDP + CMP (R02091). Catalysed by uridine kinase: udk.
Cytidine => Cytosine. Cytidine + H2O <=> Cytosine + D-Ribose (R02137, EC 3.2.2.8). Catalysed by pyrimidine-specific ribonucleoside hydrolase: rihA.
Cytidine => CMP. dCTP + Cytidine <=> dCDP + CMP (R02371). Catalysed by uridine kinase: udk.
Cytidine => CMP. dUTP + Cytidine <=> dUDP + CMP (R02372). Catalysed by uridine kinase: udk.
CTP => dCTP. CTP + Formate <=> dCTP + CO2 + H2O (R11636, EC 1.1.98.6). Catalysed by ribonucleoside-triphosphate reductase (formate): nrdD.
Pseudouridine => Pseudouridine 5'-phosphate. ATP + Pseudouridine <=> ADP + Pseudouridine 5'-phosphate (R03315, EC 2.7.1.83). Catalysed by pseudouridine kinase: K0H80_13900.
2',3'-Cyclic UMP => 3'-UMP. 2',3'-Cyclic UMP + H2O <=> 3'-UMP (R03538, EC 3.1.4.16). Catalysed by 2',3'-cyclic-nucleotide 2'-phosphodiesterase / 3'-nucleotidase: K0H80_11020.
3'-UMP => Uridine. 3'-UMP + H2O <=> Uridine + Orthophosphate (R01877, EC 3.1.3.6). Catalysed by 2',3'-cyclic-nucleotide 2'-phosphodiesterase / 3'-nucleotidase: K0H80_11020; 5'/3'-nucleotidase: surE.
2',3'-Cyclic CMP => 3'-CMP. 2',3'-Cyclic CMP + H2O <=> 3'-CMP (R03929, EC 3.1.4.16). Catalysed by 2',3'-cyclic-nucleotide 2'-phosphodiesterase / 3'-nucleotidase: K0H80_11020.
3'-CMP => Cytidine. 3'-CMP + H2O <=> Cytidine + Orthophosphate (R02370, EC 3.1.3.6). Catalysed by 2',3'-cyclic-nucleotide 2'-phosphodiesterase / 3'-nucleotidase: K0H80_11020; 5'/3'-nucleotidase: surE.

Compounds on the reference map, across all species
UDP; DNA; RNA; CMP; CTP; L-Glutamine; UTP; Urea; beta-Alanine; UMP; Uracil; CDP; 5-Phospho-alpha-D-ribose 1-diphosphate; Carbamoyl phosphate; Thymine; Thymidine; 3-Oxopropanoate; dCMP; Orotate; Uridine; (S)-Dihydroorotate; dTDP; dTMP; dUMP; Cytosine; Malonate; 5,6-Dihydrouracil; N-Carbamoyl-L-aspartate; dCTP; dTTP; dUTP; Cytidine; Deoxyuridine; 2-Deoxy-D-ribose 1-phosphate; dCDP; Barbiturate; Deoxycytidine; 3',5'-Cyclic CMP; 3-Hydroxypropanoate; Orotidine 5'-phosphate; Pseudouridine 5'-phosphate; (R)-3-Amino-2-methylpropanoate; dUDP; 3'-UMP; Carbamate; Pseudouridine; Methylmalonate; 2',3'-Cyclic CMP; 2',3'-Cyclic UMP; 5-Methylcytosine; 3-Ureidopropionate; 5-Hydroxymethyldeoxycytidylate; 5-Methylbarbiturate; 3'-CMP; P1,P4-Bis(5'-uridyl) tetraphosphate; 2'-Deoxy-5-hydroxymethylcytidine-5'-diphosphate; 2'-Deoxy-5-hydroxymethylcytidine-5'-triphosphate; 3-Oxo-3-ureidopropanoate; (Z)-3-Ureidoacrylate peracid; (Z)-3-Peroxyaminoacrylate; Aminoacrylate; Ureidoacrylate; 3-Oxo-3-ureidoisobutyrate; (R)-5,6-Dihydrothymine; (R)-3-Ureidoisobutyrate; 3',5'-Cyclic UMP

Modules complete in this genome
Pyrimidine ribonucleotide biosynthesis, UMP => UDP/UTP,CDP/CTP (M00052)
Deoxyribonucleotide biosynthesis, ADP/GDP/CDP/UDP => dATP/dGTP/dCTP/dUTP (M00053)
Pyrimidine deoxyribonucleotide biosynthesis, UDP => dTTP (M00938)

Related pathways
Pentose phosphate pathway; Arginine biosynthesis; Alanine, aspartate and glutamate metabolism; Valine, leucine and isoleucine degradation; beta-Alanine metabolism
